Streptomycin biosynthesis - Crystallibacter crystallopoietes
KEGG pathway acry00521
Organism: Crystallibacter crystallopoietes (Prokaryotes > Bacteria > Actinomycetota > Crystallibacter)
Genes are placed on KEGG's reference pathway by orthology. The organism may not use every step.
Class: Metabolism > Biosynthesis of other secondary metabolites

Streptomycin is an aminocyclitol-aminoglycoside antibiotic produced by Streptomyces griseus. Streptomycin consists of aminocyclitol (streptidine), 6-deoxyhexose (streptose), and N-methyl-L-glucosamine moieties, which are formed by independent biosynthetic pathways. All of the moieties are derived from D-glucose. The streptidine moiety is synthesized via myo-inositol, which is then oxidized at C-1 and transaminated to give scyllo-inosamine. After phosphorylation, the compound is transamidinated by arginine. The same procedure is repeated at the C-3 position. The streptose moiety is made from D-glucose via a dTDP-glucose pathway. The exact biosynthetic route for the N-methyl-L-glucosamine moiety is unknown, though the biosynthetic gene cluster have been proposed.

dTDP-L-Rha biosynthesis, Glc-1P => dTDP-L-Rha (module M00793, complete in this genome)
(1) D-Glucose 1-phosphate => dTDP-glucose. dTTP + D-Glucose 1-phosphate <=> Diphosphate + dTDP-glucose (R02328, EC 2.7.7.24). Catalysed by glucose-1-phosphate thymidylyltransferase: AC20117_14795.
(2) dTDP-glucose => dTDP-4-oxo-6-deoxy-D-glucose. dTDP-glucose <=> dTDP-4-oxo-6-deoxy-D-glucose + H2O (R06513, EC 4.2.1.46). Catalysed by dTDP-glucose 4,6-dehydratase: AC20117_14800.
(3) dTDP-4-oxo-6-deoxy-D-glucose <=> dTDP-4-dehydro-beta-L-rhamnose (R06514, EC 5.1.3.13). Catalysed by dTDP-4-dehydrorhamnose 3,5-epimerase/reductase: AC20117_14805.
(4) dTDP-4-dehydro-beta-L-rhamnose => dTDP-L-rhamnose. dTDP-L-rhamnose + NADP+ <=> dTDP-4-dehydro-beta-L-rhamnose + NADPH + H+ (R02777, EC 1.1.1.133). Catalysed by dTDP-4-dehydrorhamnose 3,5-epimerase/reductase: AC20117_14805.

Further reactions
  D-Glucose 1-phosphate <=> D-Glucose 6-phosphate (R08639, EC 5.4.2.2). Catalysed by phosphoglucomutase: AC20117_07630.
  D-Glucose 6-phosphate <=> 1D-myo-Inositol 3-phosphate (R07324, EC 5.5.1.4). Catalysed by myo-inositol-1-phosphate synthase: AC20117_01310, AC20117_06400.
  1D-myo-Inositol 3-phosphate => myo-Inositol. 1D-myo-Inositol 3-phosphate + H2O <=> myo-Inositol + Orthophosphate (R01187, EC 3.1.3.25). Catalysed by myo-inositol-1(or 4)-monophosphatase: AC20117_07505.
  myo-Inositol => 2,4,6/3,5-Pentahydroxycyclohexanone. myo-Inositol + NAD+ <=> 2,4,6/3,5-Pentahydroxycyclohexanone + NADH + H+ (R01183, EC 1.1.1.18). Catalysed by myo-inositol 2-dehydrogenase / D-chiro-inositol 1-dehydrogenase: AC20117_15435, AC20117_15445, AC20117_15505, AC20117_15545, AC20117_15580, AC20117_15590, AC20117_15600.
  D-Glucose => D-Glucose 6-phosphate. ATP + D-Glucose <=> ADP + D-Glucose 6-phosphate (R00299, EC 2.7.1.2). Catalysed by glucokinase: AC20117_15470.

Compounds on the reference map, across all species
D-Glucose; D-Glucose 6-phosphate; D-Glucose 1-phosphate; myo-Inositol; Streptomycin; dTDP-4-dehydro-beta-L-rhamnose; 2,4,6/3,5-Pentahydroxycyclohexanone; dTDP-glucose; Streptidine 6-phosphate; Streptomycin 6-phosphate; 1-Amino-1-deoxy-scyllo-inositol; Dihydrostreptomycin 6-phosphate; 1-Amino-1-deoxy-scyllo-inositol 4-phosphate; 1-Guanidino-1-deoxy-scyllo-inositol 4-phosphate; 1D-1-Guanidino-3-amino-1,3-dideoxy-scyllo-inositol; dTDP-L-rhamnose; dTDP-L-dihydrostreptose; 1D-myo-Inositol 3-phosphate; 1-Guanidino-1-deoxy-scyllo-inositol; 1D-1-Guanidino-1-deoxy-3-dehydro-scyllo-inositol; O-(1->4)-alpha-L-Dihydrostreptosyl-streptidine 6-phosphate; NDP-N-methyl-L-glucosamine; N1-Amidinostreptamine 6-phosphate; dTDP-4-oxo-6-deoxy-D-glucose

Modules complete in this genome
  dTDP-L-Rha biosynthesis, Glc-1P => dTDP-L-Rha (M00793)

Related pathways
  Polyketide sugar unit biosynthesis
